Protein lipoylation via endogenous pathway in Flavobacterium stagni

Class: Protein modification. Proteins placed by automatic annotation (unreviewed entries).

Sub-pathway: protein N(6)-(lipoyl)lysine from octanoyl-[acyl-carrier-protein]
Step 1 of 2: lipoyl(octanoyl) transferase (EC 2.3.1.181). Genes: lipB (EQG61_08980, A0A4Q1K8P0)
  octanoyl-[ACP] + L-lysyl-[protein] = N(6)-octanoyl-L-lysyl-[protein] + holo-[ACP] + H(+) [RHEA:17665]
Step 2 of 2: lipoyl synthase (EC 2.8.1.8). Genes: lipA (EQG61_08365, A0A4Q1K8F3)
  [[Fe-S] cluster scaffold protein carrying a second [4Fe-4S](2+) cluster] + N(6)-octanoyl-L-lysyl-[protein] + 2 oxidized [2Fe-2S]-[ferredoxin] + 2 S-adenosyl-L-methionine + 4 H(+) = [[Fe-S] cluster scaffold protein] + N(6)-[(R)-dihydrolipoyl]-L-lysyl-[protein] + 4 Fe(3+) + 2 hydrogen sulfide + 2 5'-deoxyadenosine + 2 L-methionine + 2 reduced [2Fe-2S]-[ferredoxin] [RHEA:16585]
